A KEGG organism pathway
Organism: Alistipes finegoldii (Prokaryotes > Bacteria > Bacteroidota > Alistipes)
The steps and any description are KEGG's general ones. This genome's genes are matched to them by orthology.

Reaction sequence 1:
(1) D-Glucose 1-phosphate => dTDP-glucose. dTTP + D-Glucose 1-phosphate <=> Diphosphate + dTDP-glucose (R02328, EC 2.7.7.24). Catalysed by glucose-1-phosphate thymidylyltransferase: Alfi_1381, Alfi_3009.
(2) dTDP-glucose => dTDP-4-oxo-6-deoxy-D-glucose. dTDP-glucose <=> dTDP-4-oxo-6-deoxy-D-glucose + H2O (R06513, EC 4.2.1.46). Catalysed by dTDP-glucose 4,6-dehydratase: Alfi_1375, Alfi_3006.
(3) dTDP-4-oxo-6-deoxy-D-glucose <=> dTDP-4-dehydro-beta-L-rhamnose (R06514, EC 5.1.3.13). Catalysed by dTDP-4-dehydrorhamnose 3,5-epimerase: Alfi_1379, Alfi_3008.
(4) dTDP-4-dehydro-beta-L-rhamnose => dTDP-L-rhamnose. dTDP-L-rhamnose + NADP+ <=> dTDP-4-dehydro-beta-L-rhamnose + NADPH + H+ (R02777, EC 1.1.1.133). Catalysed by dTDP-4-dehydrorhamnose reductase: Alfi_1377, Alfi_3007.

Further reactions:
- D-Glucose 1-phosphate <=> D-Glucose 6-phosphate (R08639, EC 5.4.2.2). Catalysed by phosphoglucomutase: Alfi_3304.
- 1D-myo-Inositol 3-phosphate => myo-Inositol. 1D-myo-Inositol 3-phosphate + H2O <=> myo-Inositol + Orthophosphate (R01187, EC 3.1.3.25). Catalysed by myo-inositol-1(or 4)-monophosphatase: Alfi_3094.
- D-Glucose => D-Glucose 6-phosphate. ATP + D-Glucose <=> ADP + D-Glucose 6-phosphate (R00299, EC 2.7.1.2). Catalysed by glucokinase: Alfi_2667, Alfi_2566, Alfi_1268.

Compounds on the reference map, across all species:
D-Glucose; D-Glucose 6-phosphate; D-Glucose 1-phosphate; myo-Inositol; Streptomycin; dTDP-4-dehydro-beta-L-rhamnose; 2,4,6/3,5-Pentahydroxycyclohexanone; dTDP-glucose; Streptidine 6-phosphate; Streptomycin 6-phosphate; 1-Amino-1-deoxy-scyllo-inositol; Dihydrostreptomycin 6-phosphate; 1-Amino-1-deoxy-scyllo-inositol 4-phosphate; 1-Guanidino-1-deoxy-scyllo-inositol 4-phosphate; 1D-1-Guanidino-3-amino-1,3-dideoxy-scyllo-inositol; dTDP-L-rhamnose; dTDP-L-dihydrostreptose; 1D-myo-Inositol 3-phosphate; 1-Guanidino-1-deoxy-scyllo-inositol; 1D-1-Guanidino-1-deoxy-3-dehydro-scyllo-inositol; O-(1->4)-alpha-L-Dihydrostreptosyl-streptidine 6-phosphate; NDP-N-methyl-L-glucosamine; N1-Amidinostreptamine 6-phosphate; dTDP-4-oxo-6-deoxy-D-glucose

Name of this pathway: Streptomycin biosynthesis - Alistipes finegoldii
KEGG pathway afd00521
Class: Metabolism > Biosynthesis of other secondary metabolites

Streptomycin is an aminocyclitol-aminoglycoside antibiotic produced by Streptomyces griseus. Streptomycin consists of aminocyclitol (streptidine), 6-deoxyhexose (streptose), and N-methyl-L-glucosamine moieties, which are formed by independent biosynthetic pathways. All of the moieties are derived from D-glucose. The streptidine moiety is synthesized via myo-inositol, which is then oxidized at C-1 and transaminated to give scyllo-inosamine. After phosphorylation, the compound is transamidinated by arginine. The same procedure is repeated at the C-3 position. The streptose moiety is made from D-glucose via a dTDP-glucose pathway. The exact biosynthetic route for the N-methyl-L-glucosamine moiety is unknown, though the biosynthetic gene cluster have been proposed.

Modules complete in this genome:
- dTDP-L-Rha biosynthesis, Glc-1P => dTDP-L-Rha (M00793)

Related pathways:
- Polyketide sugar unit biosynthesis
